EMBL GEMs Acidovorax konjaci DSM 7481: Reactions with no subsystem
Organism: Acidovorax konjaci DSM 7481
13 reactions and 10 genes.

reaction | equation | compartment | EC | gene rule | PMID
Alcohol dehydrogenase (propanol) | NAD+ + 1-Propanol <-> H+ + NADH + Propanal | cytosol | 1.1.1.202 | WP_092953943.1 | -
Arsenate reductase (thioredoxin) | Arsenate + Reduced thioredoxin -> Arsenite + H2O + Oxidized thioredoxin | cytosol | 1.20.4.4 | WP_092950602.1 | -
CYSS2 | O-Acetyl-L-serine + Thiosulfate -> Acetate + S-Sulfo-L-cysteine | cytosol | 2.5.1.47 | WP_092956621.1 | -
3 hydroxyacyl CoA dehydratase  3 hydroxydodecanoyl CoA | (S)-3-Hydroxydodecanoyl-CoA <-> H2O + Trans Dodec 2 enoyl CoA | cytosol | - | - | -
NAD(P)H-flavin oxidoreductase | Reduced FMN + NADP+ -> FMN + H+ + NADPH | cytosol | 1.5.1.39 | WP_092951719.1 | -
Glutaredoxin reductase | Glutaredoxin (oxidized) + 2 Reduced glutathione -> Glutaredoxin (reduced) + Oxidized glutathione | cytosol | 1.8.4.2 | WP_092949984.1 or WP_092957205.1 | -
Glutathione peroxidase | Oxidized glutathione + 2 H2O <-> 2 Reduced glutathione + Hydrogen peroxide | extracellular space | - | WP_092951334.1 | -
3 hydroxyacyl CoA dehydrogenase  acetoacetyl CoA | Acetoacetyl-CoA + H+ + NADH <-> NAD+ + S 3 Hydroxybutyryl CoA | cytosol | - | WP_092949687.1 | -
3 hydroxyacyl CoA dehydratase  3 hydroxybutanoyl CoA | S 3 Hydroxybutyryl CoA <-> Crotonoyl-CoA + H2O | cytosol | - | - | -
3-ketoacyl-CoA thiolase | 3-Oxohexanoyl-CoA + CoA -> Acetyl-CoA + Butanoyl-CoA | cytosol | 2.3.1.9 | WP_092952975.1 | -
Hydroxymethylglutaryl CoA synthase (ir) | Acetoacetyl-CoA + Acetyl-CoA + H2O -> CoA + H+ + Hydroxymethylglutaryl CoA | cytosol | 2.3.3.10 | - | -
Phosphoglycerate mutase | 3-Phospho-D-glycerate <-> D-Glycerate 2-phosphate | cytosol | 5.4.2.12 | WP_092952365.1 | -
Biomass reaction | 0.000215957 10-Formyltetrahydrofolate + 0.497466 L-Alanine + 0.000215957 S-Adenosyl-L-methionine + 0.286451 L-Arginine + 0.233442 L-Asparagine + 0.233442 L-Aspartate + 52.4155 ATP + 0.00504062 Calcium + 0.00504062 Chloride + 0.000557809 CoA + 9.68419e-05 Co2+ + 0.129292 CTP + 0.000686609 Cu2+ + 0.0886878 L-Cysteine + 0.0253397 DATP + 0.0261638 DCTP + 0.0261638 DGTP + 0.0253397 DTTP + 0.000215957 FAD + 0.00650293 Fe2+ + 0.00756142 Fe3+ + 0.254849 L-Glutamine + 0.254849 L-Glutamate + 0.59329 Glycine + 0.208303 GTP + 47.0666 H2O + 0.0917461 L-Histidine + 0.281354 L-Isoleucine + 0.189029 Potassium + 0.436303 L-Leucine + 0.332324 L-Lysine + 0.148832 L-Methionine + 0.00840103 Magnesium + 0.000215957 5,10-Methylenetetrahydrofolate + 0.000669178 Mn2+ + 9.68419e-05 Menaquinol 8 + 0.00177318 NAD+ + 0.000432883 NADP+ + 0.179414 L-Phenylalanine + 0.214074 L-Proline + 0.000215957 Pyridoxal 5'-phosphate + 0.000215957 Riboflavin + 0.208977 L-Serine + 0.004201 Sulfate + 0.000215957 5,6,7,8-Tetrahydrofolate + 0.000215957 Thiamine diphosphate + 0.245675 L-Threonine + 0.0550478 L-Tryptophan + 0.133541 L-Tyrosine + 0.0968419 Undecaprenyl-diphospho-N-acetylmuramoyl-(N-acetylglucosamine)-L-ala-D-glu-meso-2,6-diaminopimeloyl-D-ala-D-ala + 0.139553 UTP + 0.409798 L-Valine + 0.000330231 Zinc -> 52.2462 ADP + 52.2462 H+ + 52.242 Phosphate + 0.749462 Diphosphate | cytosol | - | - | -

Genes: WP_092953943.1, WP_092950602.1, WP_092956621.1, WP_092951719.1, WP_092949984.1, WP_092957205.1, WP_092951334.1, WP_092949687.1, WP_092952975.1, WP_092952365.1